# Protein biosynthesis > ribosome biogenesis > large ribosomal subunit (LSU) > LSU proteome > component RPL26

Organism: Magnolia biondii
Source: MapMan bin assignment (PLAZA 5.0)

Genes assigned to this bin (1):
- MBI09_g36358_MAGBIO

Identifier: 17.1.2.1.26
Parent bin: Protein biosynthesis > ribosome biogenesis > large ribosomal subunit (LSU) > LSU proteome
